Gut microbiome atlas model msp_0300: Exchange and demand reactions
Organism: unclassified Prevotellaceae (metagenomic species pangenome msp_0300)
136 reactions.

Boundary reactions, boundary, both ways: Cl-; Cu2+; Mg; Ca2+; H2O; H2; Fe2+; fe3; L-Alanine; L-Arginine; L-Asparagine; L-Aspartate; L-Cysteine; L-Glutamate; L-Glutamine; L-Histidine; L-Isoleucine; L-Leucine; L-Lysine; L-Methionine; L-Phenylalanine; L-Threonine; L-Tryptophan; L-Tyrosine; L-Valine; Glycine; L-Proline; Mn2+; Co2+; Folate; H+; Zn2+; L-Serine.
Boundary reactions, boundary, enters the system: Sulfate; Phosphate; D-Glucose; Adenosine; AMP; Deoxyadenosine; Deoxycytidine; D-Ribose; Heme; HYXN; Inosine; LACT; L-Arabinose; Maltose; Niacin; Pyridoxal; Riboflavin; Sucrose; Thyminose; Uracil; Uridine; D-Arabinose; PAN; D-Fructose; D-Mannose; beta D-Galactose; Starch; Melibiose.
Boundary reactions, boundary, closed by default: NH3; O2; Amylotriose; BIOT; Cytidine; Cytosine; D-Alanine; Deoxyguanosine; Deoxyinosine; Deoxyuridine; D-Serine; GLUM; Glycerol; GSH; Guanine; Homocysteine; L-Inositol; Ornithine; PPi; XAN; 5'-Deoxyadenosine; Calomide; Carnosine; Cbl; Citrate; Cys-Gly; Glycolaldehyde; Maltohexaose; Methanol; N-Acetyl-D-glucosamine; Putrescine; Sorbitol; Spermidine; Taurine; Thiamin; TRHL; Oxidized glutathione; Adenine; Nicotinamide; D-Glutamate; N-Acetyl-D-mannosamine; Siroheme; Selenate; Menaquinone 7; 2-Demethylmenaquinone 8; Menaquinone 8; Ubiquinone-8; ABEE; Neu5Ac; Nicotinamide ribonucleotide; 1,2-Diacyl-sn-glycerol dioctadecanoyl; Cholesterol; L-Fucose; Arabinan; Amylose; Melitose; H2O2; Sulfite; N2.
Boundary reactions, boundary, leaves the system: Biomass; Butyrate; D-Lactate; Ethanol; Formate; Propionate; CO2; Acetate; Succinate; H2S; Acetaldehyde; Choline; Acetoacetate; Fumarate; indol; Isovaleric acid.